One subsystem of EMBL GEMs Chryseobacterium soldanellicola DSM 17072, a genome-scale metabolic model of Chryseobacterium soldanellicola DSM 17072: 15 reactions and 16 genes.
The model file names no subsystems; reactions are grouped by the subsystem or pathway that their identifiers have in BiGG, VMH, KEGG or MetaCyc, so a group may be only a fragment of its pathway.

reaction | equation | compartment | EC | gene rule | PMID
Allantoate amidinohydrolase  reversible | Allantoate + H2O ⇌ (-)-Ureidoglycolate + Urea | cytosol | 3.5.3.4 | - | -
Phosphoribosylpyrophosphate synthetase | ATP + Alpha-D-Ribose 5-phosphate ⇌ AMP + H+ + 5-Phospho-alpha-D-ribose 1-diphosphate | cytosol | 2.7.6.1 | WP_089755054.1 | -
ATP phosphoribosyltransferase | ATP + 5-Phospho-alpha-D-ribose 1-diphosphate → Diphosphate + 1-(5-Phosphoribosyl)-ATP | cytosol | 2.4.2.17 | WP_089757110.1 | -
Phosphoribosyl-ATP pyrophosphatase | H2O + 1-(5-Phosphoribosyl)-ATP → H+ + Diphosphate + 1-(5-Phosphoribosyl)-AMP | cytosol | 3.6.1.31 | WP_089757103.1 or WP_089757109.1 | -
Phosphoribosyl-AMP cyclohydrolase | H2O + 1-(5-Phosphoribosyl)-AMP → 1-(5-Phosphoribosyl)-5-[(5-phosphoribosylamino)methylideneamino]imidazole-4-carboxamide | cytosol | 3.5.4.19 | WP_089757103.1 or WP_089757109.1 | -
1-(5-phosphoribosyl)-5-[(5-phosphoribosylamino)methylideneamino)imidazole-4-carboxamide isomerase | 1-(5-Phosphoribosyl)-5-[(5-phosphoribosylamino)methylideneamino]imidazole-4-carboxamide ⇌ 5-[(5-phospho-1-deoxyribulos-1-ylamino)methylideneamino]-1-(5-phosphoribosyl)imidazole-4-carboxamide | cytosol | 5.3.1.16 | WP_089757105.1 | -
Imidazole-glycerol-3-phosphate synthase | L-Glutamine + 5-[(5-phospho-1-deoxyribulos-1-ylamino)methylideneamino]-1-(5-phosphoribosyl)imidazole-4-carboxamide → 5-Amino-1-(5-Phospho-D-ribosyl)imidazole-4-carboxamide + D-erythro-1-(Imidazol-4-yl)glycerol 3-phosphate + L-Glutamate + H+ | cytosol | 4.1.3.- | WP_089755953.1 or (WP_089755953.1 and WP_089755954.1) or (WP_089755953.1 and WP_089757106.1) or (WP_089755954.1 and WP_089757104.1) | -
Imidazoleglycerol-phosphate dehydratase | D-erythro-1-(Imidazol-4-yl)glycerol 3-phosphate → H2O + 3-(Imidazol-4-yl)-2-oxopropyl phosphate | cytosol | 4.2.1.19 | WP_089757107.1 | -
Histidinol-phosphate transaminase | L-Glutamate + 3-(Imidazol-4-yl)-2-oxopropyl phosphate → 2-Oxoglutarate + L-Histidinol phosphate | cytosol | 2.6.1.9 | WP_089757108.1 | -
Histidinol-phosphatase | H2O + L-Histidinol phosphate → L-Histidinol + Phosphate | cytosol | 3.1.3.15 | WP_089757107.1 | -
Histidinol dehydrogenase | H2O + L-Histidinol + 2 NAD+ → 3 H+ + L-Histidine + 2 NADH | cytosol | 1.1.1.23 | WP_089757109.1 | -
Histidase r | L-Histidine → Ammonium + Urocanate | cytosol | 4.3.1.3 | WP_089754119.1 or WP_089755477.1 | -
Urocanase | H2O + Urocanate → 4-Imidazolone-5-propanoate | cytosol | 4.2.1.49 | WP_089756662.1 | -
Imidazolonepropionase | H2O + 4-Imidazolone-5-propanoate → H+ + N-Formimidoyl-L-glutamate | cytosol | 3.5.2.7 | WP_089756286.1 | -
Formimidoylglutamase | H+ + H2O + N-Formimidoyl-L-glutamate → L-Glutamate + Formamide | cytosol | 3.5.3.8 | WP_089756285.1 | -

Genes: WP_089757110.1, WP_089756285.1, WP_089754119.1, WP_089755477.1, WP_089757109.1, WP_089757107.1, WP_089757108.1, WP_089755953.1, WP_089755954.1, WP_089757106.1, WP_089757104.1, WP_089756286.1, WP_089757103.1, WP_089757105.1, WP_089755054.1, WP_089756662.1

Subsystem: Histidine metabolism